A KEGG organism pathway
Organism: Bacterioplanoides sp. SCSIO 12839 (Prokaryotes > Bacteria > other Gammaproteobacteria > Bacterioplanoides)
Projected from a reference pathway through KEGG orthologs, so not all of it need apply to this organism.
Only part of this genome's gene assignments is listed here.

[Reactions]
  L-Tyrosine <=> 3-(4-Hydroxyphenyl)pyruvate. L-Tyrosine + 2-Oxoglutarate <=> 3-(4-Hydroxyphenyl)pyruvate + L-Glutamate (R00734, EC 2.6.1.1, 2.6.1.9). Catalysed by aspartate aminotransferase: KFF03_06330; histidinol-phosphate aminotransferase: KFF03_01630, KFF03_06175.
  Prephenate => 3-(4-Hydroxyphenyl)pyruvate. Prephenate + NAD+ <=> 3-(4-Hydroxyphenyl)pyruvate + CO2 + NADH + H+ (R01728, EC 1.3.1.12). Catalysed by cyclohexadieny/prephenate dehydrogenase / 3-phosphoshikimate 1-carboxyvinyltransferase: KFF03_06180.

This pathway is Novobiocin biosynthesis - Bacterioplanoides sp. SCSIO 12839.
KEGG pathway bacz00401
Class: Metabolism > Biosynthesis of other secondary metabolites
